A KEGG organism pathway
Organism: Methylobacterium sp. 4-46 (Prokaryotes > Bacteria > Alphaproteobacteria > Methylobacterium)
Derived from the reference map by orthology, which does not show that the pathway is active here.

[Reaction sequence 1]
(1) Catechol => cis,cis-Muconate. Catechol + Oxygen <=> cis,cis-Muconate (R00817, EC 1.13.11.1). Catalysed by catechol 1,2-dioxygenase: M446_1328.
(2) cis,cis-Muconate <=> (S)-5-Oxo-2,5-dihydrofuran-2-acetate (R06989, EC 5.5.1.1). Catalysed by muconate cycloisomerase: M446_1329, M446_3635.
(3) (S)-5-Oxo-2,5-dihydrofuran-2-acetate <=> 2-Oxo-2,3-dihydrofuran-5-acetate (R06990, EC 5.3.3.4). Catalysed by muconolactone D-isomerase: M446_1330.
(4) 2-Oxo-2,3-dihydrofuran-5-acetate => 3-Oxoadipate. 2-Oxo-2,3-dihydrofuran-5-acetate + H2O <=> 3-Oxoadipate (R02991, EC 3.1.1.24). Catalysed by 3-oxoadipate enol-lactonase / 4-carboxymuconolactone decarboxylase: M446_4655.

[Further reactions]
* Cyclohexane-1-carboxylate => trans-4-Hydroxycyclohexanecarboxylate. Cyclohexane-1-carboxylate + 2 Reduced ferredoxin + Oxygen + 2 H+ <=> trans-4-Hydroxycyclohexanecarboxylate + 2 Oxidized ferredoxin + H2O (R13327, EC 1.14.15.40). Catalysed by 3-phenylpropionate/trans-cinnamate dioxygenase ferredoxin reductase component: M446_2274; ferredoxin, 2Fe-2S: M446_6065.
* Catechol => 2-Hydroxymuconate semialdehyde. Catechol + Oxygen <=> 2-Hydroxymuconate semialdehyde (R00816, EC 1.13.11.2). Catalysed by catechol 2,3-dioxygenase: M446_4513.
* 2-Hydroxymuconate <=> gamma-Oxalocrotonate (R03966, EC 5.3.2.6). Catalysed by 4-oxalocrotonate tautomerase: M446_5607.
* gamma-Oxalocrotonate => 2-Hydroxy-2,4-pentadienoate. gamma-Oxalocrotonate <=> 2-Hydroxy-2,4-pentadienoate + CO2 (R02602, EC 4.1.1.77). Catalysed by 2-oxo-3-hexenedioate decarboxylase: M446_1050.
* 2-Maleylacetate => 3-Oxoadipate. 3-Oxoadipate + NAD+ <=> 2-Maleylacetate + NADH + H+ (R02988, EC 1.3.1.32). Catalysed by maleylacetate reductase: M446_1960.
* 3-Oxoadipyl-CoA => Succinyl-CoA + Acetyl-CoA. Succinyl-CoA + Acetyl-CoA <=> CoA + 3-Oxoadipyl-CoA (R00829, EC 2.3.1.16, 2.3.1.174). Catalysed by acetyl-CoA acyltransferase: M446_0235; 3-oxoadipyl-CoA thiolase: M446_2398.
* 3-Oxoadipate => Succinyl-CoA. 3-Oxoadipate + Acetyl-CoA <=> Acetoacetate + Succinyl-CoA (R13360, EC 2.3.1.318). Catalysed by 3-oxoadipate:acetyl-CoA acetyltransferase: M446_1332, M446_4653.
* 2-Maleylacetate => 3-Oxoadipate. 3-Oxoadipate + NADP+ <=> 2-Maleylacetate + NADPH + H+ (R02989, EC 1.3.1.32). Catalysed by maleylacetate reductase: M446_1960.
* 3,4-Dihydroxybenzoate => 3-Carboxy-cis,cis-muconate. 3,4-Dihydroxybenzoate + Oxygen <=> 3-Carboxy-cis,cis-muconate (R01631, EC 1.13.11.3). Catalysed by protocatechuate 3,4-dioxygenase, alpha subunit: M446_4652; protocatechuate 3,4-dioxygenase, beta subunit: M446_4651.
* 3-Carboxy-cis,cis-muconate => 2-Carboxy-2,5-dihydro-5-oxofuran-2-acetate. 2-Carboxy-2,5-dihydro-5-oxofuran-2-acetate <=> 3-Carboxy-cis,cis-muconate (R03307, EC 5.5.1.2). Catalysed by 3-carboxy-cis,cis-muconate cycloisomerase: M446_4654.
* 2-Carboxy-2,5-dihydro-5-oxofuran-2-acetate <=> 2-Oxo-2,3-dihydrofuran-5-acetate. 2-Carboxy-2,5-dihydro-5-oxofuran-2-acetate <=> 2-Oxo-2,3-dihydrofuran-5-acetate + CO2 (R03470, EC 4.1.1.44). Catalysed by 4-carboxymuconolactone decarboxylase: M446_1268, M446_1625, M446_3459; 3-oxoadipate enol-lactonase / 4-carboxymuconolactone decarboxylase: M446_4655.
* Parapyruvate => Pyruvate. Parapyruvate <=> 2 Pyruvate (R00008, EC 4.1.3.17). Catalysed by 4-hydroxy-4-methyl-2-oxoglutarate aldolase: M446_1837.
* 4-Hydroxybenzoate <=> 3,4-Dihydroxybenzoate. 4-Hydroxybenzoate + Oxygen + NADPH + H+ <=> 3,4-Dihydroxybenzoate + NADP+ + H2O (R01298, EC 1.14.13.2). Catalysed by p-hydroxybenzoate 3-monooxygenase: M446_6220.
* 3-Hydroxypimeloyl-CoA => 3-Oxopimeloyl-CoA. 3-Hydroxypimeloyl-CoA + NAD+ <=> 3-Oxopimeloyl-CoA + NADH + H+ (R05305, EC 1.1.1.35). Catalysed by 3-hydroxyacyl-CoA dehydrogenase / enoyl-CoA hydratase / 3-hydroxybutyryl-CoA epimerase: M446_3281; 3-hydroxyacyl-CoA dehydrogenase: M446_0234.
* 3-Oxopimeloyl-CoA => Glutaryl-CoA. 3-Oxopimeloyl-CoA + CoA <=> Glutaryl-CoA + Acetyl-CoA (R05586, EC 2.3.1.16). Catalysed by acetyl-CoA acyltransferase: M446_0235.
* Glutaryl-CoA => Crotonoyl-CoA. Glutaryl-CoA + Electron-transferring flavoprotein <=> Crotonoyl-CoA + Reduced electron-transferring flavoprotein + CO2 (R02488, EC 1.3.8.6). Catalysed by glutaryl-CoA dehydrogenase: M446_1649.
* Crotonoyl-CoA => (S)-3-Hydroxybutanoyl-CoA. (S)-3-Hydroxybutanoyl-CoA <=> Crotonoyl-CoA + H2O (R03026, EC 4.2.1.17). Catalysed by enoyl-CoA hydratase: M446_4606; 3-hydroxyacyl-CoA dehydrogenase / enoyl-CoA hydratase / 3-hydroxybutyryl-CoA epimerase: M446_3281.
* (S)-3-Hydroxybutanoyl-CoA => Acetoacetyl-CoA. (S)-3-Hydroxybutanoyl-CoA + NADP+ <=> Acetoacetyl-CoA + NADPH + H+ (R01976, EC 1.1.1.157). Catalysed by 3-hydroxybutyryl-CoA dehydrogenase: M446_2005, M446_3297.
* Acetoacetyl-CoA => Acetyl-CoA. 2 Acetyl-CoA <=> CoA + Acetoacetyl-CoA (R00238, EC 2.3.1.16, 2.3.1.9). Catalysed by acetyl-CoA C-acetyltransferase: M446_1246, M446_3279, M446_5280, M446_6598; acetyl-CoA acyltransferase: M446_0235.
* 4-Carboxy-4-hydroxy-2-oxoadipate <=> Oxaloacetate + Pyruvate (R00350, EC 4.1.3.17). Catalysed by 4-hydroxy-4-methyl-2-oxoglutarate aldolase: M446_1837.
* 3-Sulfocatechol => 2-Hydroxymuconate. 3-Sulfocatechol + Oxygen + H2O <=> 2-Hydroxymuconate + Sulfite (R07795, EC 1.13.11.2). Catalysed by catechol 2,3-dioxygenase: M446_4513.
* Benzoate => (1R,6S)-1,6-Dihydroxycyclohexa-2,4-diene-1-carboxylate. Benzoate + NADH + H+ + Oxygen <=> (1R,6S)-1,6-Dihydroxycyclohexa-2,4-diene-1-carboxylate + NAD+ (R05621, EC 1.14.12.10). Catalysed by benzoate/toluate 1,2-dioxygenase subunit alpha: M446_1324; benzoate/toluate 1,2-dioxygenase subunit beta: M446_1325; benzoate/toluate 1,2-dioxygenase reductase component: M446_1326.
* (1R,6S)-1,6-Dihydroxycyclohexa-2,4-diene-1-carboxylate => Catechol. (1R,6S)-1,6-Dihydroxycyclohexa-2,4-diene-1-carboxylate + NAD+ <=> Catechol + NADH + CO2 + H+ (R00813, EC 1.3.1.25). Catalysed by dihydroxycyclohexadiene carboxylate dehydrogenase: M446_1327.
* Benzoate => (1R,6S)-1,6-Dihydroxycyclohexa-2,4-diene-1-carboxylate. Benzoate + NADPH + H+ + Oxygen <=> (1R,6S)-1,6-Dihydroxycyclohexa-2,4-diene-1-carboxylate + NADP+ (R05622, EC 1.14.12.10). Catalysed by benzoate/toluate 1,2-dioxygenase subunit alpha: M446_1324; benzoate/toluate 1,2-dioxygenase subunit beta: M446_1325; benzoate/toluate 1,2-dioxygenase reductase component: M446_1326.

[Other genes on the map]
* M446_3592: Hydratase/decarboxylase
* M446_3930: Hydratase/decarboxylase

Name of this pathway: Benzoate degradation - Methylobacterium sp. 4-46
KEGG pathway met00362
Class: Metabolism > Xenobiotics biodegradation and metabolism

[Modules complete in this genome]
* Benzoate degradation, benzoate => catechol / methylbenzoate => methylcatechol (M00551)
* Catechol ortho-cleavage, catechol => 3-oxoadipate (M00568)
